UDP-alpha-D-glucuronate biosynthesis in Burkholderia puraquae

Class: Nucleotide-sugar biosynthesis. Proteins placed by automatic annotation (unreviewed entries).

Sub-pathway: UDP-alpha-D-glucuronate from UDP-alpha-D-glucose
Step 1 of 1: UDP-glucose 6-dehydrogenase (EC 1.1.1.22). Genes: B7G54_19990 (A0A1X1PE95), B7G54_14935 (A0A1X1PHN7)
  UDP-alpha-D-glucose + 2 NAD(+) + H2O = UDP-alpha-D-glucuronate + 2 NADH + 3 H(+) [RHEA:23596]
